Lelliottia_amnigena_S20_bc20_testmultiplegenomes (TheMEMOLab/SalmonMicrobialGenomeAtlas_SMGA): Biotin metabolism
Organism: Lelliottia amnigena
7 reactions and 16 genes.
The model file names no subsystems; reactions are grouped by the subsystem or pathway that their identifiers have in BiGG, VMH, KEGG or MetaCyc, so a group may be only a fragment of its pathway.

1. 6 Carboxyhexanoyl CoA L alanine C carboxyhexanoyltransferase decarboxylating (R_rxn02297), EC 2.3.1.47
   H+ + L-Alanine + Pimeloyl-CoA => CO2 + CoA + 8-Amino-7-oxononanoate  (cytosol)
   Genes: Lelliottia_amnigena_S20_bc20__testmultiplegenomes.RAST.CDS.7943

2. S Adenosyl L methionine 8 amino 7 oxononanoate aminotransferase (R_rxn02312), EC 2.6.1.62
   S-Adenosyl-L-methionine + 8-Amino-7-oxononanoate <=> S-Adenosyl-4-methylthio-2-oxobutanoate + 7,8-Diaminononanoate  (cytosol)
   Genes: Lelliottia_amnigena_S20_bc20__testmultiplegenomes.RAST.CDS.7947 or Lelliottia_amnigena_S20_bc20__testmultiplegenomes.RAST.CDS.7948 or Lelliottia_amnigena_S20_bc20__testmultiplegenomes.RAST.CDS.7949

3. 7 8 Diaminononanoate carbon dioxide cyclo ligase (R_rxn02277), EC 6.3.3.3
   ATP + CO2 + 7,8-Diaminononanoate => 3 H+ + ADP + Phosphate + Dethiobiotin  (cytosol)
   Genes: Lelliottia_amnigena_S20_bc20__testmultiplegenomes.RAST.CDS.6418 or Lelliottia_amnigena_S20_bc20__testmultiplegenomes.RAST.CDS.7939 or Lelliottia_amnigena_S20_bc20__testmultiplegenomes.RAST.CDS.7937 or Lelliottia_amnigena_S20_bc20__testmultiplegenomes.RAST.CDS.7938 or Lelliottia_amnigena_S20_bc20__testmultiplegenomes.RAST.CDS.7940

4. Biotin sulfoxide reductase (R_rxn08179)
   H+ + NADPH + D-biotin d-sulfoxide => H2O + NADP+ + Biotin  (cytosol)
   Genes: Lelliottia_amnigena_S20_bc20__testmultiplegenomes.RAST.CDS.4640 or Lelliottia_amnigena_S20_bc20__testmultiplegenomes.RAST.CDS.4640

5. biotin CoA ligase AMP forming (R_rxn00792), EC 6.2.1.11, 6.3.4.10, 6.3.4.11
   ATP + Biotin => Diphosphate + Biotinyl 5 AMP  (cytosol)
   Genes: Lelliottia_amnigena_S20_bc20__testmultiplegenomes.RAST.CDS.3936 or Lelliottia_amnigena_S20_bc20__testmultiplegenomes.RAST.CDS.3934 or Lelliottia_amnigena_S20_bc20__testmultiplegenomes.RAST.CDS.3937 or Lelliottia_amnigena_S20_bc20__testmultiplegenomes.RAST.CDS.3935 or Lelliottia_amnigena_S20_bc20__testmultiplegenomes.RAST.CDS.3933

6. Biotinyl 5 AMP apo carboxylase ligase AMP forming (R_rxn06864), EC 6.3.4.10, 6.3.4.11, 6.3.4.15
   Biotinyl 5 AMP + Apocarboxylase (Lys residue) <=> H+ + AMP + Holocarboxylase (biotin covalent bound to Lys residue of apoC)  (cytosol)
   Genes: Lelliottia_amnigena_S20_bc20__testmultiplegenomes.RAST.CDS.3935 or Lelliottia_amnigena_S20_bc20__testmultiplegenomes.RAST.CDS.3933 or Lelliottia_amnigena_S20_bc20__testmultiplegenomes.RAST.CDS.3934 or Lelliottia_amnigena_S20_bc20__testmultiplegenomes.RAST.CDS.3936 or Lelliottia_amnigena_S20_bc20__testmultiplegenomes.RAST.CDS.3937

7. pimelyl acyl carrier protein methyl ester hydrolase (R_rxn16573), EC 3.1.1.85
   H2O + O-[S-(6-methoxycarbonylhexanoyl)pantetheine-4'-phosphoryl]-L-serine(1-) residue <=> Methanol + 7-Hydroxy-7-oxoheptanoyl-[acyl-carrier protein]  (cytosol)
   Genes: Lelliottia_amnigena_S20_bc20__testmultiplegenomes.RAST.CDS.3686

Genes: Lelliottia_amnigena_S20_bc20__testmultiplegenomes.RAST.CDS.3936, Lelliottia_amnigena_S20_bc20__testmultiplegenomes.RAST.CDS.3934, Lelliottia_amnigena_S20_bc20__testmultiplegenomes.RAST.CDS.3937, Lelliottia_amnigena_S20_bc20__testmultiplegenomes.RAST.CDS.3935, Lelliottia_amnigena_S20_bc20__testmultiplegenomes.RAST.CDS.3933, Lelliottia_amnigena_S20_bc20__testmultiplegenomes.RAST.CDS.6418, Lelliottia_amnigena_S20_bc20__testmultiplegenomes.RAST.CDS.7939, Lelliottia_amnigena_S20_bc20__testmultiplegenomes.RAST.CDS.7937, Lelliottia_amnigena_S20_bc20__testmultiplegenomes.RAST.CDS.7938, Lelliottia_amnigena_S20_bc20__testmultiplegenomes.RAST.CDS.7940, Lelliottia_amnigena_S20_bc20__testmultiplegenomes.RAST.CDS.7943, Lelliottia_amnigena_S20_bc20__testmultiplegenomes.RAST.CDS.7947, Lelliottia_amnigena_S20_bc20__testmultiplegenomes.RAST.CDS.7948, Lelliottia_amnigena_S20_bc20__testmultiplegenomes.RAST.CDS.7949, Lelliottia_amnigena_S20_bc20__testmultiplegenomes.RAST.CDS.4640, Lelliottia_amnigena_S20_bc20__testmultiplegenomes.RAST.CDS.3686